# Phytohormone action > gibberellin > modification and degradation > gibberellin modification enzyme (ELA)

Organism: Cucumis sativus L.
Source: MapMan bin assignment (PLAZA 5.0)

Genes assigned to this bin (3):
- CsaV3_2G011110
- CsaV3_2G011650
- CsaV3_5G011160

Identifier: 11.6.3.1
Parent bin: Phytohormone action > gibberellin > modification and degradation
